Thiamine metabolism - Dyadobacter pollutisoli
KEGG pathway dpf00730
Organism: Dyadobacter pollutisoli (Prokaryotes > Bacteria > Bacteroidota > Dyadobacter)
Genes are placed on KEGG's reference pathway by orthology. The organism may not use every step.
Class: Metabolism > Metabolism of cofactors and vitamins

Thiamine biosynthesis, prokaryotes, AIR (+ DXP/tyrosine) => TMP/TPP (module M00127, partly present)
1) Sulfur-carrier protein => Adenylyl-[sulfur-carrier protein]. Reaction R07459. No gene is listed for this step.
2) Adenylyl-[sulfur-carrier protein] => Thiocarboxy-[sulfur-carrier protein]. Reaction R07461. No gene is listed for this step.
3) New starting compound: L-Tyrosine => Iminoglycine. L-Tyrosine + S-Adenosyl-L-methionine + Reduced acceptor <=> Iminoglycine + 4-Cresol + 5'-Deoxyadenosine + L-Methionine + Acceptor (R10246, EC 4.1.99.19). Catalysed by 2-iminoacetate synthase: thiH (ON006_16515).
4) 1-Deoxy-D-xylulose 5-phosphate + Iminoglycine + Thiocarboxy-[sulfur-carrier protein] => 2-[(2R,5Z)-2-Carboxy-4-methylthiazol-5(2H)-ylidene]ethyl phosphate. 1-Deoxy-D-xylulose 5-phosphate + Iminoglycine + Thiocarboxy-[sulfur-carrier protein] <=> 2-[(2R,5Z)-2-Carboxy-4-methylthiazol-5(2H)-ylidene]ethyl phosphate + Sulfur-carrier protein + 2 H2O (R10247, EC 2.8.1.10). Catalysed by thiazole synthase: ON006_16510.
5) 2-[(2R,5Z)-2-Carboxy-4-methylthiazol-5(2H)-ylidene]ethyl phosphate => 2-(2-Carboxy-4-methylthiazol-5-yl)ethyl phosphate. Reaction R09977. No gene is listed for this step.
6) New starting compound: Aminoimidazole ribotide => 4-Amino-2-methyl-5-(phosphooxymethyl)pyrimidine. Aminoimidazole ribotide + S-Adenosyl-L-methionine <=> 4-Amino-2-methyl-5-(phosphooxymethyl)pyrimidine + 5'-Deoxyadenosine + L-Methionine + Formate + CO (R03472, EC 4.1.99.17). Catalysed by phosphomethylpyrimidine synthase: thiC (ON006_16500).
7) 4-Amino-2-methyl-5-(phosphooxymethyl)pyrimidine => 4-Amino-5-hydroxymethyl-2-methylpyrimidine diphosphate. ATP + 4-Amino-2-methyl-5-(phosphooxymethyl)pyrimidine <=> ADP + 4-Amino-5-hydroxymethyl-2-methylpyrimidine diphosphate (R04509, EC 2.7.4.7). Catalysed by hydroxymethylpyrimidine/phosphomethylpyrimidine kinase: thiD (ON006_19485).
8) 4-Amino-5-hydroxymethyl-2-methylpyrimidine diphosphate + 2-(2-Carboxy-4-methylthiazol-5-yl)ethyl phosphate => Thiamin monophosphate. Reaction R10712. No gene is listed for this step.
9) Thiamin monophosphate => Thiamin diphosphate. ATP + Thiamin monophosphate <=> ADP + Thiamin diphosphate (R00617, EC 2.7.4.16). Catalysed by thiamine-monophosphate kinase: thiL (ON006_23940).

Further reactions
- Thiamin monophosphate => Thiamine. Thiamin monophosphate + H2O <=> Thiamine + Orthophosphate (R02135, EC 3.1.3.1, 3.1.3.100). Catalysed by alkaline phosphatase: ON006_11820, ON006_14925; ribosome biogenesis GTPase / thiamine phosphate phosphatase: rsgA (ON006_21630).
- Thiamine => Thiamin diphosphate. ATP + Thiamine <=> AMP + Thiamin diphosphate (R00619, EC 2.7.6.2). Catalysed by thiamine pyrophosphokinase: ON006_28890.
- 4-Amino-5-hydroxymethyl-2-methylpyrimidine => 4-Amino-2-methyl-5-(phosphooxymethyl)pyrimidine. ATP + 4-Amino-5-hydroxymethyl-2-methylpyrimidine <=> ADP + 4-Amino-2-methyl-5-(phosphooxymethyl)pyrimidine (R03471, EC 2.7.1.49). Catalysed by hydroxymethylpyrimidine/phosphomethylpyrimidine kinase: thiD.
- Thiamin diphosphate => Thiamin monophosphate. Thiamin diphosphate + H2O <=> Thiamin monophosphate + Orthophosphate (R00615, EC 3.6.1.-). Catalysed by ribosome biogenesis GTPase / thiamine phosphate phosphatase: rsgA.
- Thiamin diphosphate => Thiamin triphosphate. Thiamin diphosphate + ADP <=> Thiamin triphosphate + AMP (R11319, EC 2.7.4.3). Catalysed by adenylate kinase: ON006_26710.
- D-Glyceraldehyde 3-phosphate + Pyruvate => 1-Deoxy-D-xylulose 5-phosphate. Pyruvate + D-Glyceraldehyde 3-phosphate <=> 1-Deoxy-D-xylulose 5-phosphate + CO2 (R05636, EC 2.2.1.7). Catalysed by 1-deoxy-D-xylulose-5-phosphate synthase: dxs (ON006_25135).
- [Enzyme]-cysteine + L-Cysteine => [Enzyme]-S-sulfanylcysteine. [Enzyme]-cysteine + L-Cysteine <=> [Enzyme]-S-sulfanylcysteine + L-Alanine (R07460, EC 2.8.1.7). Catalysed by cysteine desulfurase: ON006_00085, ON006_28745.
